Organism: Paroceanicella profunda. Proteins placed by automatic annotation (unreviewed entries).

Sub-pathway: N-formimidoyl-L-glutamate from L-histidine
Step 1 of 3: histidine ammonia-lyase (EC 4.3.1.3). Genes: hutH (FDP22_05350, A0A5B8FRA8)
  L-histidine = trans-urocanate + NH4(+) [RHEA:21232]
Step 2 of 3: urocanate hydratase (EC 4.2.1.49). Genes: hutU (FDP22_05355, A0A5B8FGQ1)
  4-imidazolone-5-propanoate = trans-urocanate + H2O [RHEA:13101]
Step 3 of 3: imidazolonepropionase (EC 3.5.2.7). Genes: hutI (FDP22_05345, A0A5B8FSA8)
  4-imidazolone-5-propanoate + H2O = N-formimidoyl-L-glutamate [RHEA:23660]

Pathway: L-histidine degradation into L-glutamate (amino-acid degradation) in Paroceanicella profunda.
